glycerol-3-phosphate shuttle

Organism: Arabidopsis thaliana Ler
Source: LerCyc enzyme list, placed on PMN pathways by enzyme name (computationally predicted pathway/genome database)

Identifier: PWY-6118
Synonyms: G3P shuttle; glycerol-3-P shuttle
Pathway class: Other
Linked pathways: glycerone phosphate -> glycolysis I (from glucose 6-phosphate)
Evidence in the reference record: computational, experimental
References: PMID 2719977

Summary (from the reference record of this pathway):
The rates of oxidation and reduction of NAD and NADH must be balanced for the continuation of both catabolism and anabolism. NADH, produced in the cytosol during glycolysis, need to be oxidized to NAD+. The net NADH oxidation process in the cell occurs primarily via mitochondrial respiration. However, NADH cannot traverse the inner mitochondrial membrane [PMID 16661409]. Therefore, cytosolic reducing equivalents must be transferred to the mitochondria through metabolite shuttles that operate between the two compartments. One such shuttle is the glycerol-3-phosphate shuttle (G3P shuttle). This shuttle involves the combined actions of a cytoplasmic glycerol-3-phosphate dehydrogenase (NAD+) (EC 1.1.1.8) and a FAD-dependent mitochondrial glycerol-3-phosphate dehydrogenase (EC 1.1.5.3). The cytosolic enzyme consumes NADH during the conversion of dihydroxyacetone phosphate to sn-glycerol-3-phosphate, which can pass through the permeable mitochondrial outer membrane. sn-glycerol-3-phosphate is then reoxidized to dihydroxyacetone phosphate at the outer surface of the inner mitochondrial membrane by the mitochondrial FAD-dependent enzyme, which donates the electrons to the mitochondrial quinone pool. The dihydroxyacetone phosphate is subsequently channeled back to the cytosol. The shuttle operates in yeast, animals and plants [PMID 16415206].

Reactions in order:
1. glycerone phosphate + NADH + H+ => sn-glycerol 3-phosphate + NAD+ (EC 1.1.1.8; 1.1.1.8-RXN)
   enzyme: glycerol 3-phosphate dehydrogenase, encoded by GENE-AXX17_AT3G07690, GENE-AXX17_AT2G37810, GENE-AXX17_AT2G38810, GENE-AXX17_AT5G38330
   enzyme: Glycerol-3-phosphate dehydrogenase, encoded by GENE-AXX17_AT3G10160
   follows step 2
2. an electron-transfer quinone + sn-glycerol 3-phosphate [in] => an electron-transfer quinol + glycerone phosphate [in] (EC 1.1.5.3; RXN-15745; location: inner membrane (sensu Gram-negative Bacteria))
   no enzyme is linked to this step in the database

Genes (5): GENE-AXX17_AT3G07690, GENE-AXX17_AT2G37810, GENE-AXX17_AT2G38810, GENE-AXX17_AT3G10160, GENE-AXX17_AT5G38330
